A KEGG organism pathway
Organism: Sedimentibacter sp. zth1 (Prokaryotes > Bacteria > other Bacillota > Sedimentibacter)
Derived from the reference map by orthology, which does not show that the pathway is active here.

Genes
* JYG23_10710: 5-formyltetrahydrofolate cyclo-ligase [K01934; EC 6.3.3.2]
* JYG23_10690: serine hydroxymethyltransferase [K00600; EC 2.1.2.1]

The pathway described above: Folate transport and metabolism - Sedimentibacter sp. zth1
KEGG pathway sedz04981
Class: Organismal Systems > Digestive system
